Flavobacterium_frigidarium_A4_bc51__testmultiplegenomes.RAST.fbamodel (TheMEMOLab/SalmonMicrobialGenomeAtlas_SMGA): Nitrogen metabolism
Organism: Flavobacterium frigidarium
4 reactions and 7 genes.
The model file names no subsystems; reactions are grouped by the subsystem or pathway that their identifiers have in BiGG, VMH, KEGG or MetaCyc, so a group may be only a fragment of its pathway.

- 3 NADH + 5 H+ + Nitrite => 2 H2O + 3 NAD + NH3 in the cytosol_0. ammonium-hydroxide:NADP+ oxidoreductase (EC 1.6.6.-, 1.7.1.15, 1.7.1.4), encoded by Flavobacterium_frigidarium_A4_bc51__testmultiplegenomes.RAST.CDS.1313 or (Flavobacterium_frigidarium_A4_bc51__testmultiplegenomes.RAST.CDS.1343 and (Flavobacterium_frigidarium_A4_bc51__testmultiplegenomes.RAST.CDS.1353 or Flavobacterium_frigidarium_A4_bc51__testmultiplegenomes.RAST.CDS.1352) and Flavobacterium_frigidarium_A4_bc51__testmultiplegenomes.RAST.CDS.1344).
- H+ + H2CO3 <=> H2O + CO2 in the cytosol_0. carbonate hydro lyase carbon dioxide forming (EC 4.2.1.1), encoded by Flavobacterium_frigidarium_A4_bc51__testmultiplegenomes.RAST.CDS.1389 or Flavobacterium_frigidarium_A4_bc51__testmultiplegenomes.RAST.CDS.3283.
- 3 NADPH + 5 H+ + Nitrite => 2 H2O + 3 NADP + NH3 in the cytosol_0. Nitrite reductase NADPH (EC 1.7.1.4), encoded by Flavobacterium_frigidarium_A4_bc51__testmultiplegenomes.RAST.CDS.1344 or Flavobacterium_frigidarium_A4_bc51__testmultiplegenomes.RAST.CDS.1313 or Flavobacterium_frigidarium_A4_bc51__testmultiplegenomes.RAST.CDS.1343.
- 2 H+ + Carbamate => CO2 + NH3 in the cytosol_0. carbamate hydro-lyase (EC 3.5.1.110, 4.2.1.104), encoded by unknown gene.